# Coenzyme metabolism > tetrapyrrol biosynthesis > 5-aminolevulinic acid formation > glutamyl-tRNA reductase regulation

Organism: Eragrostis curvula
Source: MapMan bin assignment (PLAZA 5.0)

Coenzyme metabolism > tetrapyrrol biosynthesis > 5-aminolevulinic acid formation > glutamyl-tRNA reductase regulation > regulatory factor (FLU) (3):
EJB05_44722, EJB05_44690, EJB05_21075

Coenzyme metabolism > tetrapyrrol biosynthesis > 5-aminolevulinic acid formation > glutamyl-tRNA reductase regulation > regulatory factor (GluTRBP) (2):
EJB05_08552, EJB05_08546

Identifier: 7.12.1.3
Parent bin: Coenzyme metabolism > tetrapyrrol biosynthesis > 5-aminolevulinic acid formation
Child terms with annotated genes: Coenzyme metabolism > tetrapyrrol biosynthesis > 5-aminolevulinic acid formation > glutamyl-tRNA reductase regulation > regulatory factor (FLU) (3); Coenzyme metabolism > tetrapyrrol biosynthesis > 5-aminolevulinic acid formation > glutamyl-tRNA reductase regulation > regulatory factor (GluTRBP) (2)
